A KEGG organism pathway
Organism: Candidatus Haliotispira prima (Prokaryotes > Bacteria > Spirochaetota > Haliotispira)
The steps and any description are KEGG's general ones. This genome's genes are matched to them by orthology.
Only part of this genome's gene assignments is listed here.

[Reactions]
* Selenate => Adenylyl selenate. ATP + Selenate <=> Diphosphate + Adenylyl selenate (R04929, EC 2.7.7.4). Catalysed by sulfate adenylyltransferase subunit 2: cysD (P0082_06135).
* Selenohomocysteine => L-Selenomethionine. Selenohomocysteine + 5-Methyltetrahydropteroyltri-L-glutamate <=> L-Selenomethionine + Tetrahydropteroyltri-L-glutamate (R09365, EC 2.1.1.14). Catalysed by 5-methyltetrahydropteroyltriglutamate--homocysteine methyltransferase: metE (P0082_03555).
* L-Selenomethionine => Selenomethionyl-tRNA(Met). ATP + L-Selenomethionine + tRNA(Met) <=> AMP + Diphosphate + Selenomethionyl-tRNA(Met) (R04773, EC 6.1.1.10). Catalysed by methionyl-tRNA synthetase: metG (P0082_00470).

This pathway is Selenocompound metabolism - Candidatus Haliotispira prima.
KEGG pathway hpri00450
Class: Metabolism > Metabolism of other amino acids
